Carbohydrate-active enzymes of one genome, by CAZy family (locus or protein name [GenBank protein]).
Glycoside Hydrolases (GH) in 64 proteins; GlycosylTransferases (GT) in 42 proteins; Carbohydrate Esterases (CE) in 5 proteins; Carbohydrate-Binding Modules (CBM) in 12 proteins

GH1
  DWV03_08675 [AXS30172.1]
  DWV03_04685 [AXS29424.1]
  DWV03_05560 [AXS29592.1]
  DWV03_07305 [AXS29919.1]
  DWV03_11945 [AXS30785.1]
  DWV03_17445 [AXS31842.1]
  DWV03_05650 [AXS29609.1]
  DWV03_04235 [AXS29338.1]
GH2
  DWV03_13785 [AXS31139.1]
  DWV03_27040 [AXY66083.1]
GH3
  DWV03_16115 [AXS31587.1]
  DWV03_08710 (BglX) [AXS30179.1]
GH4
  DWV03_13375 [AXS31059.1]
  DWV03_15435 [AXS31454.1]
  DWV03_00475 [AXS28618.1]
  DWV03_14985 [AXS31365.1]
  DWV03_23415 [AXS32951.1]
  DWV03_24135 [AXS33087.1]
  DWV03_00105 [AXS28545.1]
GH5+CBM35
  DWV03_05555 [AXS29591.1]
GH8
  DWV03_01205 [AXS28759.1]
  DWV03_01165 [AXS28751.1]
GH13
  DWV03_00885 [AXS28700.1]
  DWV03_12625 [AXS30919.1]
  DWV03_23405 (TreC) [AXS32949.1]
  DWV03_09495 [AXS30325.1]
GH18
  DWV03_15605 [AXS31485.1]
GH19
  DWV03_07240 [AXS29907.1]
GH23
  DWV03_06720 (MltF) [AXS29807.1]
  DWV03_24455 [AXS33151.1]
  DWV03_22260 [AXS32744.1]
  DWV03_03880 [AXS29268.1]
  DWV03_10125 [AXS30444.1]
GH23+CBM50+CBM50
  DWV03_21000 [AXS32512.1]
GH24
  DWV03_06300 [AXS29730.1]
GH31
  DWV03_00465 [AXS28616.1]
  DWV03_17420 [AXS31837.1]
GH32
  DWV03_04625 [AXS29413.1]
  DWV03_19525 [AXS32236.1]
GH36
  DWV03_25850 [AXS33399.1]
GH37
  DWV03_10135 [AXS30446.1]
  DWV03_01275 (TreF) [AXS28772.1]
GH39
  DWV03_09055 (fragment) [AXS30244.1]
GH42
  DWV03_19970 [AXS32318.1]
GH43
  DWV03_21580 [AXS32618.1]
GH43+CBM91
  DWV03_22945 [AXS32870.1]
GH53
  DWV03_19975 [AXS32319.1]
GH77
  DWV03_01700 [AXS28856.1]
GH78
  DWV03_12345 [AXS30863.1]
GH102
  DWV03_05050 [AXS29493.1]
GH103
  DWV03_05735 [AXS29626.1]
GH105
  DWV03_09665 [AXS30355.1]
GH186
  DWV03_16335 [AXS31631.1]
  DWV03_12035 [AXS30803.1]
GHnc
  DWV03_00895 [AXS28702.1]
  DWV03_28320 [AXY66309.1]
  DWV03_27840 [AXY66223.1]
  DWV03_26530 [AXY66002.1]
  DWV03_16160 (YceG) [AXS31596.1]
GT2
  DWV03_00690 [AXS28661.1]
  DWV03_01145 (BcsA) [AXS28747.1]
  DWV03_00715 [AXS28666.1]
  DWV03_09025 [AXS30239.1]
  DWV03_00680 [AXS28659.1]
  DWV03_09120 [AXS30257.1]
  DWV03_01395 [AXS28796.1]
  DWV03_24085 (PgaC) [AXS33077.1]
  DWV03_16330 (MdoH) [AXS31630.1]
  DWV03_01195 [AXS28757.1]
  DWV03_00755 [AXS28674.1]
  DWV03_09130 [AXS30259.1]
GT4
  DWV03_00700 [AXS28663.1]
  DWV03_00725 [AXS28668.1]
  DWV03_09020 [AXS30238.1]
  DWV03_09125 [AXS30258.1]
  DWV03_00695 [AXS28662.1]
GT5
  DWV03_01655 [AXS28847.1]
GT9
  DWV03_00735 (RfaF) [AXS28670.1]
  DWV03_15715 [AXS31507.1]
  DWV03_00730 (RfaC) [AXS28669.1]
  DWV03_00705 (RfaQ) [AXS28664.1]
GT19
  DWV03_21160 [AXS32537.1]
GT20
  DWV03_09650 [AXS30352.1]
GT25
  DWV03_09035 [AXS30241.1]
GT26
  DWV03_25365 [AXS33310.1]
GT28
  DWV03_21680 [AXS32638.1]
GT30
  DWV03_00685 [AXS28660.1]
GT35
  DWV03_01660 [AXS28848.1]
  DWV03_01695 [AXS28855.1]
GT51
  DWV03_06890 [AXS29841.1]
  DWV03_21320 [AXS32568.1]
  DWV03_01795 [AXS28875.1]
  DWV03_02565 [AXS29019.1]
GT56
  DWV03_25375 [AXS33312.1]
GT83
  DWV03_01410 [AXS28799.1]
GT111+GT8
  DWV03_09110 [AXS30255.1]
GT119
  DWV03_21685 (FtsW) [AXS32639.1]
  DWV03_18675 (RodA) [AXS32069.1]
GT120
  DWV03_25370 [AXS33311.1]
GT121
  DWV03_00720 [AXS28667.1]
CE4
  DWV03_12880 (PuuE) [AXS30967.1]
CE4+GH153
  DWV03_24080 (PgaB) [AXS33076.1]
CE8
  DWV03_17780 [AXS31908.1]
CE9
  DWV03_18505 [AXS32042.1]
CE11
  DWV03_21650 [AXS32632.1]
CBM34+GH13
  DWV03_20420 [AXS32404.1]
CBM41+CBM48+GH13
  DWV03_21340 (PulA) [AXS32572.1]
CBM48+GH13
  DWV03_01640 [AXS28844.1]
  DWV03_01645 (GlgX) [AXS28845.1]
CBM50
  DWV03_04310 [AXS29353.1]
  DWV03_09755 (MepM) [AXS30373.1]
  DWV03_13160 (LysM) [AXS31018.1]
  DWV03_05370 (NlpD) [AXS29556.1]

This is Klebsiella pneumoniae ZYST1.